One subsystem of AGORA2 Yersinia rohdei ATCC 43380, a genome-scale metabolic model of Yersinia rohdei ATCC 43380, version 2.01: 191 reactions and 30 genes (part 2 of 2).

- CDP-1,2-dianteisoheptadecanoylglycerol (14-methyl-hexadecanoyl, anteiso-C17) + Glycerol 3-phosphate => CMP + H+ + Phosphatidylglycerophosphate (14-methyl-hexadecanoyl, anteiso-C17) in the cytosol. anteisoheptadecanoyl-CDPdiacylglycerolsn-glycerol-3-phosphate 3-phosphatidyltransferase (EC 2.7.8.5), encoded by g.2092.peg.2779.
- H2O + Phosphatidylglycerophosphate (14-methyl-hexadecanoyl, anteiso-C17) => Phosphatidylglycerol (14-methyl-hexadecanoyl, anteiso-C17) + phosphate in the cytosol. anteisoheptadecanoyl-Phosphatidylglycerophosphate phosphohydrolase (EC 3.1.3.27), encoded by g.2092.peg.2252 or g.2092.peg.1968.
- CDP-1,2-dianteisoheptadecanoylglycerol (14-methyl-hexadecanoyl, anteiso-C17) + L-serine => CMP + H+ + Phosphatidylserine (14-methyl-hexadecanoyl, anteiso-C17) in the cytosol. anteisoheptadecanoyl-CDPdiacylglycerol-serine O-phosphatidyltransferase (EC 2.7.8.8), encoded by g.2092.peg.3889.
- H+ + Phosphatidylserine (14-methyl-hexadecanoyl, anteiso-C17) => CO2 + Phosphatidylethanolamine (14-methyl-hexadecanoyl, anteiso-C17) in the cytosol. anteisoheptadecanoyl-phosphatidylserine decarboxylase (EC 4.1.1.65), encoded by g.2092.peg.3650.
- Glycerol 3-phosphate + H+ + fa1coa,Iso-C14:0 CoA Isotetradecanoyl-CoA => 1-isotetradecanoyl-sn-glycerol 3-phosphate (12-methyl-tridecanoyl, iso-C14) + CoA in the cytosol. isotetradecanoyl-glycerol-3-phosphate O-acyltransferase (EC 2.3.1.15), encoded by g.2092.peg.2521 or (g.2092.peg.33 and g.2092.peg.3605).
- 1-isotetradecanoyl-sn-glycerol 3-phosphate (12-methyl-tridecanoyl, iso-C14) + fa1coa,Iso-C14:0 CoA Isotetradecanoyl-CoA => CoA + H+ + 1,2-diisotetradecanoyl-sn-glycerol 3-phosphate (12-methyl-tridecanoyl, iso-C14) in the cytosol. isotetradecanoyl-1-acylglycerol-3-phosphate O-acyltransferase (EC 2.3.1.51), encoded by g.2092.peg.360.
- CTP + H+ + 1,2-diisotetradecanoyl-sn-glycerol 3-phosphate (12-methyl-tridecanoyl, iso-C14) => CDP-1,2-diisotetradecanoylglycerol (12-methyl-tridecanoyl, iso-C14) + Diphosphate in the cytosol. isotetradecanoyl-phosphatidate cytidylyltransferase (EC 2.7.7.41), encoded by g.2092.peg.1195.
- CDP-1,2-diisotetradecanoylglycerol (12-methyl-tridecanoyl, iso-C14) + Glycerol 3-phosphate => CMP + H+ + Phosphatidylglycerophosphate (12-methyltridecanoyl, iso-C14) in the cytosol. isotetradecanoyl-CDPdiacylglycerolsn-glycerol-3-phosphate 3-phosphatidyltransferase (EC 2.7.8.5), encoded by g.2092.peg.2779.
- H2O + Phosphatidylglycerophosphate (12-methyltridecanoyl, iso-C14) => Phosphatidylglycerol (12-methyltridecanoyl, iso-C14) + phosphate in the cytosol. isotetradecanoyl-Phosphatidylglycerophosphate phosphohydrolase (EC 3.1.3.27), encoded by g.2092.peg.2252 or g.2092.peg.1968.
- CDP-1,2-diisotetradecanoylglycerol (12-methyl-tridecanoyl, iso-C14) + L-serine => CMP + H+ + Phosphatidylserine (12-methyl-tridecanoyl, iso-C14) in the cytosol. isotetradecanoyl-CDPdiacylglycerol-serine O-phosphatidyltransferase (EC 2.7.8.8), encoded by g.2092.peg.3889.
- H+ + Phosphatidylserine (12-methyl-tridecanoyl, iso-C14) => CO2 + Phosphatidylethanolamine (12-methyl-tridecanoyl, iso-C14) in the cytosol. isotetradecanoyl-phosphatidylserine decarboxylase (EC 4.1.1.65), encoded by g.2092.peg.3650.
- Glycerol 3-phosphate + H+ + fa3coa,Iso-C15:0 CoA Isopentadecanoyl-CoA => 1-isopentadecanoyl-sn-glycerol 3-phosphate (13-methyl-tetradecanoyl, iso-C15) + CoA in the cytosol. isopentadecanoyl-glycerol-3-phosphate O-acyltransferase (EC 2.3.1.15), encoded by g.2092.peg.2521 or (g.2092.peg.33 and g.2092.peg.3605).
- 1-isopentadecanoyl-sn-glycerol 3-phosphate (13-methyl-tetradecanoyl, iso-C15) + fa3coa,Iso-C15:0 CoA Isopentadecanoyl-CoA => CoA + H+ + 1,2-diisopentadecanoyl-sn-glycerol 3-phosphate (13-methyl-tetradecanoyl, iso-C15) in the cytosol. isopentadecanoyl-1-acylglycerol-3-phosphate O-acyltransferase (EC 2.3.1.51), encoded by g.2092.peg.360.
- CTP + H+ + 1,2-diisopentadecanoyl-sn-glycerol 3-phosphate (13-methyl-tetradecanoyl, iso-C15) => CDP-1,2-diisopentadecanoylglycerol (13-methyl-tetradecanoyl, iso-C15) + Diphosphate in the cytosol. isopentadecanoyl-phosphatidate cytidylyltransferase (EC 2.7.7.41), encoded by g.2092.peg.1195.
- CDP-1,2-diisopentadecanoylglycerol (13-methyl-tetradecanoyl, iso-C15) + Glycerol 3-phosphate => CMP + H+ + Phosphatidylglycerophosphate (13-methyltetradecanoyl, iso-C15) in the cytosol. isopentadecanoyl-CDPdiacylglycerolsn-glycerol-3-phosphate 3-phosphatidyltransferase (EC 2.7.8.5), encoded by g.2092.peg.2779.
- H2O + Phosphatidylglycerophosphate (13-methyltetradecanoyl, iso-C15) => Phosphatidylglycerol (13-methyltetradecanoyl, iso-C15) + phosphate in the cytosol. isopentadecanoyl-Phosphatidylglycerophosphate phosphohydrolase (EC 3.1.3.27), encoded by g.2092.peg.2252 or g.2092.peg.1968.
- CDP-1,2-diisopentadecanoylglycerol (13-methyl-tetradecanoyl, iso-C15) + L-serine => CMP + H+ + Phosphatidylserine (13-methyl-tetradecanoyl, iso-C15) in the cytosol. isopentadecanoyl-CDPdiacylglycerol-serine O-phosphatidyltransferase (EC 2.7.8.8), encoded by g.2092.peg.3889.
- H+ + Phosphatidylserine (13-methyl-tetradecanoyl, iso-C15) => CO2 + Phosphatidylethanolamine (13-methyl-tetradecanoyl, iso-C15) in the cytosol. isopentadecanoyl-phosphatidylserine decarboxylase (EC 4.1.1.65), encoded by g.2092.peg.3650.
- Glycerol 3-phosphate + H+ + fa6coa,Iso-C16:0 CoA Isohexadecanoyl-CoA => 1-isohexadecanoyl-sn-glycerol 3-phosphate (14-methyl-pentadecanoyl, iso-C16) + CoA in the cytosol. isohexadecanoyl-glycerol-3-phosphate O-acyltransferase (EC 2.3.1.15), encoded by g.2092.peg.2521 or (g.2092.peg.3605 and g.2092.peg.33).
- 1-isohexadecanoyl-sn-glycerol 3-phosphate (14-methyl-pentadecanoyl, iso-C16) + fa6coa,Iso-C16:0 CoA Isohexadecanoyl-CoA => CoA + H+ + 1,2-diisohexadecanoyl-sn-glycerol 3-phosphate (14-methyl-pentadecanoyl, iso-C16) in the cytosol. isohexadecanoyl-1-acylglycerol-3-phosphate O-acyltransferase (EC 2.3.1.51), encoded by g.2092.peg.360.
- CTP + H+ + 1,2-diisohexadecanoyl-sn-glycerol 3-phosphate (14-methyl-pentadecanoyl, iso-C16) => CDP-1,2-diisohexadecanoylglycerol (14-methyl-pentadecanoyl, iso-C16) + Diphosphate in the cytosol. isohexadecanoyl-phosphatidate cytidylyltransferase (EC 2.7.7.41), encoded by g.2092.peg.1195.
- CDP-1,2-diisohexadecanoylglycerol (14-methyl-pentadecanoyl, iso-C16) + Glycerol 3-phosphate => CMP + H+ + Phosphatidylglycerophosphate (14-methylpentadecanoyl, iso-C16) in the cytosol. isohexadecanoyl-CDPdiacylglycerolsn-glycerol-3-phosphate 3-phosphatidyltransferase (EC 2.7.8.5), encoded by g.2092.peg.2779.
- H2O + Phosphatidylglycerophosphate (14-methylpentadecanoyl, iso-C16) => Phosphatidylglycerol (14-methylpentadecanoyl, iso-C16) + phosphate in the cytosol. isohexadecanoyl-Phosphatidylglycerophosphate phosphohydrolase (EC 3.1.3.27), encoded by g.2092.peg.2252 or g.2092.peg.1968.
- CDP-1,2-diisohexadecanoylglycerol (14-methyl-pentadecanoyl, iso-C16) + L-serine => CMP + H+ + Phosphatidylserine (14-methyl-pentadecanoyl, iso-C16) in the cytosol. isohexadecanoyl-CDPdiacylglycerol-serine O-phosphatidyltransferase (EC 2.7.8.8), encoded by g.2092.peg.3889.
- H+ + Phosphatidylserine (14-methyl-pentadecanoyl, iso-C16) => CO2 + Phosphatidylethanolamine (14-methyl-pentadecanoyl, iso-C16) in the cytosol. isohexadecanoyl-phosphatidylserine decarboxylase (EC 4.1.1.65), encoded by g.2092.peg.3650.
- Glycerol 3-phosphate + fa11coa, Iso-C17:0 CoA Isoheptadecanoyl-CoA => 1-isoheptadecanoyl-sn-glycerol 3-phosphate (15-methyl-hexadecanoyl, iso-C17) + CoA in the cytosol. isoheptadecanoyl-glycerol-3-phosphate O-acyltransferase (EC 2.3.1.15), encoded by g.2092.peg.2521 or (g.2092.peg.3605 and g.2092.peg.33).
- 1-isoheptadecanoyl-sn-glycerol 3-phosphate (15-methyl-hexadecanoyl, iso-C17) + fa11coa, Iso-C17:0 CoA Isoheptadecanoyl-CoA => CoA + 1,2-diisoheptadecanoyl-sn-glycerol 3-phosphate (15-methyl-hexadecanoyl, iso-C17) in the cytosol. isoheptadecanoyl-1-acylglycerol-3-phosphate O-acyltransferase (EC 2.3.1.51), encoded by g.2092.peg.360.
- CTP + H+ + 1,2-diisoheptadecanoyl-sn-glycerol 3-phosphate (15-methyl-hexadecanoyl, iso-C17) => CDP-1,2-diisoheptadecanoylglycerol (15-methyl-hexadecanoyl, iso-C17) + Diphosphate in the cytosol. isoheptadecanoyl-phosphatidate cytidylyltransferase (EC 2.7.7.41), encoded by g.2092.peg.1195.
- CDP-1,2-diisoheptadecanoylglycerol (15-methyl-hexadecanoyl, iso-C17) + Glycerol 3-phosphate => CMP + H+ + Phosphatidylglycerophosphate (15-methyl-hexadecanoyl, iso-C17) in the cytosol. isoheptadecanoyl-CDPdiacylglycerolsn-glycerol-3-phosphate 3-phosphatidyltransferase (EC 2.7.8.5), encoded by g.2092.peg.2779.
- H2O + Phosphatidylglycerophosphate (15-methyl-hexadecanoyl, iso-C17) => Phosphatidylglycerol (15-methyl-hexadecanoyl, iso-C17) + phosphate in the cytosol. isoheptadecanoyl-Phosphatidylglycerophosphate phosphohydrolase (EC 3.1.3.27), encoded by g.2092.peg.2252 or g.2092.peg.1968.
- CDP-1,2-diisoheptadecanoylglycerol (15-methyl-hexadecanoyl, iso-C17) + L-serine => CMP + H+ + Phosphatidylserine (15-methyl-hexadecanoyl, iso-C17) in the cytosol. isoheptadecanoyl-CDPdiacylglycerol-serine O-phosphatidyltransferase (EC 2.7.8.8), encoded by g.2092.peg.3889.
- H+ + Phosphatidylserine (15-methyl-hexadecanoyl, iso-C17) => CO2 + Phosphatidylethanolamine (15-methyl-hexadecanoyl, iso-C17) in the cytosol. isoheptadecanoyl-phosphatidylserine decarboxylase (EC 4.1.1.65), encoded by g.2092.peg.3650.
- Glycerol 3-phosphate + NAD+ <=> Dihydroxyacetone phosphate + H+ + NADH in the cytosol. Glycerol-3-Phosphate Dehydrogenase (NAD) (EC 1.1.1.94), encoded by g.2092.peg.128 or g.2092.peg.128.
- Dihydroxyacetone phosphate + H2O => glycerone + phosphate in the cytosol. Alkaline Phosphatase (EC 3.1.3.1), encoded by g.2092.peg.1779.
- Glycerol 3-phosphate + NADP+ => Dihydroxyacetone phosphate + H+ + NADPH in the cytosol. glycerol-3-phosphate dehydrogenase (NADP) (EC 1.1.1.94), encoded by g.2092.peg.128 or g.2092.peg.128.
- Glycerol 3-phosphate + Ubiquinone-8 => Dihydroxyacetone phosphate + Ubiquinol-8 in the cytosol. glycerol-3-phosphate dehydrogenase (ubiquinone-8) (EC 1.1.99.5), encoded by g.2092.peg.1084 or (g.2092.peg.545 and g.2092.peg.758).
- Glycerol 3-phosphate + Menaquinone 8 => Dihydroxyacetone phosphate + Menaquinol 8 in the cytosol. glycerol-3-phosphate dehydrogenase (menaquinone-8) (EC 1.1.99.5), encoded by g.2092.peg.1084 or (g.2092.peg.758 and g.2092.peg.545).
- 2-Demethylmenaquinone 8 + Glycerol 3-phosphate => 2-Demethylmenaquinol 8 + Dihydroxyacetone phosphate in the cytosol. glycerol-3-phosphate dehydrogenase (demethylmenaquinone-8) (EC 1.1.99.5), encoded by g.2092.peg.1084 or (g.2092.peg.545 and g.2092.peg.758).
- FAD + Glycerol 3-phosphate => Dihydroxyacetone phosphate + FADH2 in the cytosol. glycerol 3 phosphate dehydrogenase FAD irreversible, encoded by g.2092.peg.758 or g.2092.peg.1084 or g.2092.peg.545.
- CDP-1,2-ditetradecanoylglycerol + L-serine => CMP + H+ + phosphatidylserine (ditetradecanoyl, n-C14:0) in the cytosol. Phosphatidylserine syntase (n-C14:0) (EC 2.7.8.8), encoded by g.2092.peg.3889.
- H+ + phosphatidylserine (ditetradecanoyl, n-C14:0) => CO2 + phosphatidylethanolamine (ditetradecanoyl, n-C14:0) in the cytosol. Phosphatidylserine decarboxylase (n-C14:0) (EC 4.1.1.65), encoded by g.2092.peg.3650.
- ATP + CoA + Pimelate => AMP + Pimeloyl-CoA + Diphosphate in the cytosol. 6-carboxyhexanoate-CoA ligase (EC 6.2.1.14), no gene assigned.
- 1,2-Diacyl-sn-glycerol (didodecanoyl, n-C12:0) + ATP => ADP + H+ + 1,2-didodecanoyl-sn-glycerol 3-phosphate in the cytosol. diacylglycerol kinase (n-C12:0) (EC 2.7.1.107), encoded by g.2092.peg.2212.
- 1,2-Diacyl-sn-glycerol (ditetradecanoyl, n-C14:0) + ATP => ADP + H+ + 1,2-ditetradecanoyl-sn-glycerol 3-phosphate in the cytosol. diacylglycerol kinase (n-C14:0) (EC 2.7.1.107), encoded by g.2092.peg.2212.
- 1,2-Diacyl-sn-glycerol (ditetradec-7-enoyl, n-C14:1) + ATP => ADP + H+ + 1,2-ditetradec-7-enoyl-sn-glycerol 3-phosphate in the cytosol. diacylglycerol kinase (n-C14:1) (EC 2.7.1.107), encoded by g.2092.peg.2212.
- 1,2-Diacyl-sn-glycerol (dihexadecanoyl, n-C16:0) + ATP => ADP + H+ + 1,2-dihexadecanoyl-sn-glycerol 3-phosphate in the cytosol. diacylglycerol kinase (n-C16:0) (EC 2.7.1.107), encoded by g.2092.peg.2212.
- 1,2-Diacyl-sn-glycerol (dihexadec-9-enoyl, n-C16:1) + ATP => ADP + H+ + 1,2-dihexadec-9-enoyl-sn-glycerol 3-phosphate in the cytosol. diacylglycerol kinase (n-C16:1) (EC 2.7.1.107), encoded by g.2092.peg.2212.
- 1,2-Diacyl-sn-glycerol (dioctadecanoyl, n-C18:0) + ATP => ADP + H+ + 1,2-dioctadecanoyl-sn-glycerol 3-phosphate in the cytosol. diacylglycerol kinase (n-C18:0) (EC 2.7.1.107), encoded by g.2092.peg.2212.
- 1,2-Diacyl-sn-glycerol (dioctadec-11-enoyl, n-C18:1) + ATP => ADP + H+ + 1,2-dioctadec-11-enoyl-sn-glycerol 3-phosphate in the cytosol. diacylglycerol kinase (n-C18:1) (EC 2.7.1.107), encoded by g.2092.peg.2212.
- sn-Glycero-3-phosphocholine + H2O => Choline + Glycerol 3-phosphate + H+ in the cytosol. Glycerophosphodiester Phosphodiesterase (Glycerophosphocholine) (EC 3.1.4.2, 3.1.4.46), encoded by (g.2092.peg.752 or g.2092.peg.2656 or g.2092.peg.3725) or g.2092.peg.302.
- 1,2-Dianteisoheptadecanoyl-sn-glycerol + ATP => ADP + H+ + 1,2-dianteisoheptadecanoyl-sn-glycerol 3-phosphate (14-methyl-hexadecanoyl, anteiso-C17) in the cytosol. anteisoheptadecanoyl-Diacylglycerol kinase (EC 2.7.1.107), encoded by g.2092.peg.2212.
- 1,2-Dianteisopentadecanoyl-sn-glycerol + ATP => ADP + H+ + 1,2-dianteisopentadecanoyl-sn-glycerol 3-phosphate (12-methyl-tetradecanoyl, anteiso-C15) in the cytosol. anteisopentadecanoyl-Diacylglycerol kinase (EC 2.7.1.107), encoded by g.2092.peg.2212.
- 1,2-Diisoheptadecanoyl-sn-glycerol + ATP => ADP + H+ + 1,2-diisoheptadecanoyl-sn-glycerol 3-phosphate (15-methyl-hexadecanoyl, iso-C17) in the cytosol. isoheptadecanoyl-Diacylglycerol kinase (EC 2.7.1.107), encoded by g.2092.peg.2212.
- 1,2-Diisohexadecanoyl-sn-glycerol + ATP => ADP + H+ + 1,2-diisohexadecanoyl-sn-glycerol 3-phosphate (14-methyl-pentadecanoyl, iso-C16) in the cytosol. isohexadecanoyl-Diacylglycerol kinase (EC 2.7.1.107), encoded by g.2092.peg.2212.
- 1,2-Diisopentadecanoyl-sn-glycerol + ATP => ADP + H+ + 1,2-diisopentadecanoyl-sn-glycerol 3-phosphate (13-methyl-tetradecanoyl, iso-C15) in the cytosol. isopentadecanoyl-Diacylglycerol kinase (EC 2.7.1.107), encoded by g.2092.peg.2212.
- 1,2-Diisotetradecanoyl-sn-glycerol + ATP => ADP + H+ + 1,2-diisotetradecanoyl-sn-glycerol 3-phosphate (12-methyl-tridecanoyl, iso-C14) in the cytosol. isotetradecanoyl-Diacylglycerol kinase (EC 2.7.1.107), encoded by g.2092.peg.2212.
- 1-Acyl-sn-glycero-3-phosphoethanolamine (n-C12:0) + H2O => laurate + sn-Glycero-3-phosphoethanolamine + H+ in the cytosol. Lysophospholipase L1 (2-acylglycerophosphoethanolamine, n-C12:0) (EC 3.1.1.5), encoded by g.2092.peg.42.
- sn-Glycero-3-phosphoethanolamine + H2O => Ethanolamine + Glycerol 3-phosphate + H+ in the cytosol. Glycerophosphodiester phosphodiesterase (Glycerophosphoethanolamine) (EC 3.1.4.46), encoded by (g.2092.peg.752 or g.2092.peg.3725 or g.2092.peg.2656) or g.2092.peg.302.
- 1-Acyl-sn-glycero-3-phosphoethanolamine (n-C14:0) + H2O => sn-Glycero-3-phosphoethanolamine + H+ + tetradecanoate (n-C14:0) in the cytosol. Lysophospholipase L1 (2-acylglycerophosphoethanolamine, n-C14:0) (EC 3.1.1.5), encoded by g.2092.peg.42.
- 1-Acyl-sn-glycero-3-phosphoethanolamine (n-C14:1) + H2O => sn-Glycero-3-phosphoethanolamine + H+ + tetradecenoate (n-C14:1) in the cytosol. Lysophospholipase L1 (2-acylglycerophosphoethanolamine, n-C14:1) (EC 3.1.1.5), encoded by g.2092.peg.42.
- 1-Acyl-sn-glycero-3-phosphoethanolamine (n-C16:0) + H2O => sn-Glycero-3-phosphoethanolamine + H+ + Hexadecanoate (n-C16:0) in the cytosol. Lysophospholipase L1 (2-acylglycerophosphoethanolamine, n-C16:0) (EC 3.1.1.5), encoded by g.2092.peg.42.
- 1-Acyl-sn-glycero-3-phosphoethanolamine (n-C16:1) + H2O => sn-Glycero-3-phosphoethanolamine + H+ + Hexadecenoate (n-C16:1) in the cytosol. Lysophospholipase L1 (2-acylglycerophosphoethanolamine, n-C16:1) (EC 3.1.1.5), encoded by g.2092.peg.42.
- 1-Acyl-sn-glycero-3-phosphoethanolamine (n-C18:0) + H2O => sn-Glycero-3-phosphoethanolamine + H+ + octadecanoate (n-C18:0) in the cytosol. Lysophospholipase L1 (2-acylglycerophosphoethanolamine, n-C18:0) (EC 3.1.1.5), encoded by g.2092.peg.42.
- 1-Acyl-sn-glycero-3-phosphoethanolamine (n-C18:1) + H2O => sn-Glycero-3-phosphoethanolamine + H+ + octadecenoate (n-C18:1) in the cytosol. Lysophospholipase L1 (2-acylglycerophosphoethanolamine, n-C18:1) (EC 3.1.1.5), encoded by g.2092.peg.42.
- 1-Acyl-sn-glycero-3-phosphoglycerol (n-C12:0) + H2O => laurate + Glycerophosphoglycerol + H+ in the cytosol. Lysophospholipase L1 (2-acylglycerophosphoglycerol, n-C12:0) (EC 3.1.1.5), encoded by g.2092.peg.42.
- Glycerophosphoglycerol + H2O => Glycerol 3-phosphate + Glycerol + H+ in the cytosol. Glycerophosphodiester phosphodiesterase (Glycerophosphoglycerol) (EC 3.1.4.46), encoded by (g.2092.peg.2656 or g.2092.peg.3725 or g.2092.peg.752) or g.2092.peg.302.
- 1-Acyl-sn-glycero-3-phosphoglycerol (n-C14:0) + H2O => Glycerophosphoglycerol + H+ + tetradecanoate (n-C14:0) in the cytosol. Lysophospholipase L1 (2-acylglycerophosphoglycerol, n-C14:0) (EC 3.1.1.5), encoded by g.2092.peg.42.
- 1-Acyl-sn-glycero-3-phosphoglycerol (n-C14:1) + H2O => Glycerophosphoglycerol + H+ + tetradecenoate (n-C14:1) in the cytosol. Lysophospholipase L1 (2-acylglycerophosphoglycerol, n-C14:1) (EC 3.1.1.5), encoded by g.2092.peg.42.
- 1-Acyl-sn-glycero-3-phosphoglycerol (n-C16:0) + H2O => Glycerophosphoglycerol + H+ + Hexadecanoate (n-C16:0) in the cytosol. Lysophospholipase L1 (2-acylglycerophosphoglycerol, n-C16:0) (EC 3.1.1.5), encoded by g.2092.peg.42.
- 1-Acyl-sn-glycero-3-phosphoglycerol (n-C16:1) + H2O => Glycerophosphoglycerol + H+ + Hexadecenoate (n-C16:1) in the cytosol. Lysophospholipase L1 (2-acylglycerophosphoglycerol, n-C16:1) (EC 3.1.1.5), encoded by g.2092.peg.42.
- 1-Acyl-sn-glycero-3-phosphoglycerol (n-C18:0) + H2O => Glycerophosphoglycerol + H+ + octadecanoate (n-C18:0) in the cytosol. Lysophospholipase L1 (2-acylglycerophosphoglycerol, n-C18:0) (EC 3.1.1.5), encoded by g.2092.peg.42.
- 1-Acyl-sn-glycero-3-phosphoglycerol (n-C18:1) + H2O => Glycerophosphoglycerol + H+ + octadecenoate (n-C18:1) in the cytosol. Lysophospholipase L1 (2-acylglycerophosphoglycerol, n-C18:1) (EC 3.1.1.5), encoded by g.2092.peg.42.
- 2-dodecanoyl-sn-glycerol 3-phosphate + H2O => laurate + Glycerol 3-phosphate + 2 H+ in the cytosol. Lysophospholipase L2 (2-acylglycerophosphotidate, n-C12:0) (EC 3.1.1.5), encoded by g.2092.peg.42.
- 2-tetradecanoyl-sn-glycerol 3-phosphate + H2O => Glycerol 3-phosphate + 2 H+ + tetradecanoate (n-C14:0) in the cytosol. Lysophospholipase L2 (2-acylglycerophosphotidate, n-C14:0) (EC 3.1.1.5), encoded by g.2092.peg.42.
- 2-tetradec-7-enoyl-sn-glycerol 3-phosphate + H2O => Glycerol 3-phosphate + 2 H+ + tetradecenoate (n-C14:1) in the cytosol. Lysophospholipase L2 (2-acylglycerophosphotidate, n-C14:1) (EC 3.1.1.5), encoded by g.2092.peg.42.
- 2-hexadecanoyl-sn-glycerol 3-phosphate + H2O => Glycerol 3-phosphate + 2 H+ + Hexadecanoate (n-C16:0) in the cytosol. Lysophospholipase L2 (2-acylglycerophosphotidate, n-C16:0) (EC 3.1.1.5), encoded by g.2092.peg.42.
- 2-hexadec-9-enoyl-sn-glycerol 3-phosphate + H2O => Glycerol 3-phosphate + 2 H+ + Hexadecenoate (n-C16:1) in the cytosol. Lysophospholipase L2 (2-acylglycerophosphotidate, n-C16:1) (EC 3.1.1.5), encoded by g.2092.peg.42.
- 2-octadecanoyl-sn-glycerol 3-phosphate + H2O => Glycerol 3-phosphate + 2 H+ + octadecanoate (n-C18:0) in the cytosol. Lysophospholipase L2 (2-acylglycerophosphotidate, n-C18:0) (EC 3.1.1.5), encoded by g.2092.peg.42.
- 2-octadec-11-enoyl-sn-glycerol 3-phosphate + H2O => Glycerol 3-phosphate + 2 H+ + octadecenoate (n-C18:1) in the cytosol. Lysophospholipase L2 (2-acylglycerophosphotidate, n-C18:1) (EC 3.1.1.5), encoded by g.2092.peg.42.
- 2-Acyl-sn-glycero-3-phosphoethanolamine (n-C12:0) + H2O => laurate + sn-Glycero-3-phosphoethanolamine + H+ in the cytosol. Lysophospholipase L2 (2-acylglycerophosphoethanolamine, n-C12:0) (EC 3.1.1.5), encoded by g.2092.peg.42.
- 2-Acyl-sn-glycero-3-phosphoethanolamine (n-C14:0) + H2O => sn-Glycero-3-phosphoethanolamine + H+ + tetradecanoate (n-C14:0) in the cytosol. Lysophospholipase L2 (2-acylglycerophosphoethanolamine, n-C14:0) (EC 3.1.1.5), encoded by g.2092.peg.42.
- 2-Acyl-sn-glycero-3-phosphoethanolamine (n-C14:1) + H2O => sn-Glycero-3-phosphoethanolamine + H+ + tetradecenoate (n-C14:1) in the cytosol. Lysophospholipase L2 (2-acylglycerophosphoethanolamine, n-C14:1) (EC 3.1.1.5), encoded by g.2092.peg.42.
- 2-Acyl-sn-glycero-3-phosphoethanolamine (n-C16:0) + H2O => sn-Glycero-3-phosphoethanolamine + H+ + Hexadecanoate (n-C16:0) in the cytosol. Lysophospholipase L2 (2-acylglycerophosphoethanolamine, n-C16:0) (EC 3.1.1.5), encoded by g.2092.peg.42.
- 2-Acyl-sn-glycero-3-phosphoethanolamine (n-C16:1) + H2O => sn-Glycero-3-phosphoethanolamine + H+ + Hexadecenoate (n-C16:1) in the cytosol. Lysophospholipase L2 (2-acylglycerophosphoethanolamine, n-C16:1) (EC 3.1.1.5), encoded by g.2092.peg.42.
- 2-Acyl-sn-glycero-3-phosphoethanolamine (n-C18:0) + H2O => sn-Glycero-3-phosphoethanolamine + H+ + octadecanoate (n-C18:0) in the cytosol. Lysophospholipase L2 (2-acylglycerophosphoethanolamine, n-C18:0) (EC 3.1.1.5), encoded by g.2092.peg.42.
- 2-Acyl-sn-glycero-3-phosphoethanolamine (n-C18:1) + H2O => sn-Glycero-3-phosphoethanolamine + H+ + octadecenoate (n-C18:1) in the cytosol. Lysophospholipase L2 (2-acylglycerophosphoethanolamine, n-C18:1) (EC 3.1.1.5), encoded by g.2092.peg.42.
- 2-Acyl-sn-glycero-3-phosphoglycerol (n-C12:0) + H2O => laurate + Glycerophosphoglycerol + H+ in the cytosol. Lysophospholipase L2 (2-acylglycerophosphoglycerol, n-C12:0) (EC 3.1.1.5), encoded by g.2092.peg.42.
- 2-Acyl-sn-glycero-3-phosphoglycerol (n-C14:0) + H2O => Glycerophosphoglycerol + H+ + tetradecanoate (n-C14:0) in the cytosol. Lysophospholipase L2 (2-acylglycerophosphoglycerol, n-C14:0) (EC 3.1.1.5), encoded by g.2092.peg.42.
- 2-Acyl-sn-glycero-3-phosphoglycerol (n-C14:1) + H2O => Glycerophosphoglycerol + H+ + tetradecenoate (n-C14:1) in the cytosol. Lysophospholipase L2 (2-acylglycerophosphoglycerol, n-C14:1) (EC 3.1.1.5), encoded by g.2092.peg.42.
- 2-Acyl-sn-glycero-3-phosphoglycerol (n-C16:0) + H2O => Glycerophosphoglycerol + H+ + Hexadecanoate (n-C16:0) in the cytosol. Lysophospholipase L2 (2-acylglycerophosphoglycerol, n-C16:0) (EC 3.1.1.5), encoded by g.2092.peg.42.
- 2-Acyl-sn-glycero-3-phosphoglycerol (n-C16:1) + H2O => Glycerophosphoglycerol + H+ + Hexadecenoate (n-C16:1) in the cytosol. Lysophospholipase L2 (2-acylglycerophosphoglycerol, n-C16:1) (EC 3.1.1.5), encoded by g.2092.peg.42.
- 2-Acyl-sn-glycero-3-phosphoglycerol (n-C18:0) + H2O => Glycerophosphoglycerol + H+ + octadecanoate (n-C18:0) in the cytosol. Lysophospholipase L2 (2-acylglycerophosphoglycerol, n-C18:0) (EC 3.1.1.5), encoded by g.2092.peg.42.
- 2-Acyl-sn-glycero-3-phosphoglycerol (n-C18:1) + H2O => Glycerophosphoglycerol + H+ + octadecenoate (n-C18:1) in the cytosol. Lysophospholipase L2 (2-acylglycerophosphoglycerol, n-C18:1) (EC 3.1.1.5), encoded by g.2092.peg.42.
- CTP + O-phosphonatoethanaminium(1-) + H+ => CDP-ethanolamine(1-) + Diphosphate in the cytosol. Phosphoethanolamine Cytidyltransferase (EC 2.7.7.14), encoded by g.2092.peg.2361.

Subsystem: Glycerophospholipid metabolism